Chondroitin sulfate biosynthesis in Onchocerca flexuosa

Class: Glycan metabolism. Proteins placed by automatic annotation (unreviewed entries).

Member: protein xylosyltransferase (EC 2.4.2.26). Genes: OFLC_LOCUS14387 (A0A183I3S5), X798_07833 (A0A238BJL8)
  L-seryl-[protein] + UDP-alpha-D-xylose = 3-O-(beta-D-xylosyl)-L-seryl-[protein] + UDP + H(+) [RHEA:50192]
